Organism: Aurantimonas endophytica. Proteins placed by automatic annotation (unreviewed entries).

Other members. Genes: GGR03_004554 (A0A7W6HHN4)

Pathway: nitrate reduction (assimilation) (nitrogen metabolism) in Aurantimonas endophytica.
